Protein biosynthesis > translation initiation > Pre-Initiation Complex (PIC) module > eIF2 Met-tRNA binding factor activity > eIF2-alpha kinase co-activator (ILITHYIA/GCN1)
Utricularia gibba, MapMan bin assignment (PLAZA 5.0)

Identifier: 17.4.1.2.6
Parent bin: Protein biosynthesis > translation initiation > Pre-Initiation Complex (PIC) module > eIF2 Met-tRNA binding factor activity

Genes assigned to this bin (1):
- unitig_37.g12282
